Organism: Denitrovibrio acetiphilus DSM 12809, genome GCF_000025725.1 (Deferribacterota); 39 of 67 orthologous groups of one pathway present.

- DusA, tRNA-dihydrouridine synthase (COG0042; EC 1.3.1.91): DACET_RS09110 (WP_083772392.1, 344 aa)
- MiaA, tRNA A37 N6-isopentenylltransferase MiaA (COG0324; EC 2.5.1.75): DACET_RS08870 (WP_013011041.1, 301 aa)
- MiaB, tRNA A37 methylthiotransferase MiaB (COG0621; EC 2.8.4.3): DACET_RS04195 (WP_013010145.1, 439 aa), DACET_RS09305 (WP_013011123.1, 435 aa), DACET_RS11985 (WP_013011645.1, 435 aa)
- TsaB, tRNA A37 threonylcarbamoyladenosine modification protein TsaB (COG1214): DACET_RS15510 (WP_013010736.1, 195 aa)
- TsaC, tRNA A37 threonylcarbamoyladenosine synthetase subunit TsaC/SUA5/YrdC (COG0009; EC 2.7.7.87): DACET_RS15595 (WP_013011050.1, 201 aa)
- TsaD, tRNA A37 threonylcarbamoyltransferase TsaD (COG0533; EC 2.3.1.234): DACET_RS09105 (WP_013011087.1, 327 aa)
- TsaE, tRNA A37 threonylcarbamoyladenosine biosynthesis protein TsaE (COG0802): DACET_RS08730 (WP_013011014.1, 139 aa)
- TcdA, tRNA A37 threonylcarbamoyladenosine dehydratase (COG1179): DACET_RS00225 (WP_211204090.1, 265 aa)
- TrmB, tRNA G46 N7-methylase TrmB (COG0220; EC 2.1.1.33): DACET_RS02575 (WP_013009854.1, 231 aa), DACET_RS13560 (WP_013011936.1, 337 aa)
- TrmD, tRNA G37 N-methylase TrmD (COG0336; EC 2.1.1.228): DACET_RS11470 (WP_013011542.1, 425 aa)
- MnmA, tRNA U34 2-thiouridine synthase MnmA/TrmU, contains the PP-loop ATPase domain (COG0482; EC 2.8.1.13): DACET_RS11445 (WP_013011537.1, 344 aa)
- MnmC, tRNA U34 5-methylaminomethyl-2-thiouridine-forming methyltransferase MnmC (COG4121; EC 2.1.1.61): DACET_RS03735 (WP_013010062.1, 227 aa)
- MnmE, tRNA U34 5-carboxymethylaminomethyl modifying GTPase MnmE/TrmE (COG0486): DACET_RS14505 (WP_013012111.1, 437 aa)
- MnmG, tRNA U34 5-carboxymethylaminomethyl modifying enzyme MnmG/GidA (COG0445): DACET_RS14510 (WP_013012112.1, 619 aa)
- PcnB, tRNA nucleotidyltransferase/poly(A) polymerase (COG0617; EC 2.7.7.72): DACET_RS07670 (WP_013010812.1, 881 aa), DACET_RS15700 (WP_013011681.1, 385 aa)
- QueA, S-adenosylmethionine:tRNA-ribosyltransferase-isomerase (queuine synthetase) (COG0809; EC 2.4.99.17): DACET_RS12360 (WP_013011716.1, 341 aa)
- QueD, 6-pyruvoyl-tetrahydropterin synthase (COG0720; EC 4.1.2.50): DACET_RS06860 (WP_013010661.1, 122 aa)
- QueG, Epoxyqueuosine reductase QueG (queuosine biosynthesis) (COG1600; EC 1.17.99.6): DACET_RS09150 (WP_013011096.1, 285 aa)
- Gcd14, tRNA A58 N-methylase Trm61 (COG2519; EC 2.1.1.220): DACET_RS08350 (WP_013010941.1, 282 aa)
- SelU, tRNA 2-selenouridine synthase SelU, contains rhodanese domain (COG2603; EC 2.5.1.-): DACET_RS00275 (WP_013009408.1, 349 aa)
- SpoU, tRNA G18 (ribose-2'-O)-methylase SpoU (COG0566; EC 2.1.1.34): DACET_RS14755 (WP_013012158.1, 225 aa)
- TadA, tRNA(Arg) A34 adenosine deaminase TadA (COG0590; EC 3.5.4.33): DACET_RS05975 (WP_013010482.1, 158 aa)
- RluF, tRNA(Tyr)-35 pseudouridylate synthase RluF (COG1187): DACET_RS06855 (WP_013010660.1, 229 aa)
- Tgt, Queuine/archaeosine tRNA-ribosyltransferase (COG0343; EC 2.4.2.29): DACET_RS12355 (WP_013011715.1, 372 aa)
- TilS, tRNA(Ile)-lysidine synthase TilS/MesJ or tRNA-C32 2-thiocytidine synthase TtcA (COG0037; EC 6.3.4.19;EC 2.8.1.-): DACET_RS06495 (WP_013010588.1, 417 aa), DACET_RS08355 (WP_013010942.1, 298 aa)
- Trm4, tRNA-C34 or C48 C5-methylase Trm4/Trm9 (COG0144; EC:2.1.1.229;EC 2.1.1.-): DACET_RS13855 (WP_013011992.1, 379 aa), DACET_RS15075 (WP_013012222.1, 441 aa)
- Trm7, tRNA-C32/G34 (ribose-2'-O)-methylase Trm7 (COG0293; EC 2.1.1.205): DACET_RS11945 (WP_013011637.1, 197 aa)
- TrmA, tRNA/tmRNA/rRNA uracil-C5-methylase, TrmA/RlmC/RlmD family (COG2265; EC 2.1.1.35;EC 2.1.1.189;EC 2.1.1.190): DACET_RS04480 (WP_013010201.1, 387 aa)
- TrmFO, Folate-dependent tRNA-U54 methylase TrmFO/GidA (COG1206; EC 2.1.1.74): DACET_RS04275 (WP_013010161.1, 431 aa)
- TrmJ, tRNA-C32,U32 (ribose-2'-O)-methylase TrmJ or a related methyltransferase (COG0565; EC 2.1.1.200): DACET_RS06190 (WP_013010525.1, 240 aa)
- CmoM, tRNA-U34 5-carboxymethoxyuridine methylase CmoM (COG2227; EC:2.1.1.-): DACET_RS04965 (WP_013010296.1, 251 aa), DACET_RS08005 (WP_013010876.1, 254 aa), DACET_RS11965 (WP_013011641.1, 237 aa), DACET_RS14020 (WP_013012024.1, 280 aa)
- TapT, tRNA-U47 aminocarboxypropyltransferase TapT (COG1187; EC:2.5.1.25): DACET_RS06855 (WP_013010660.1, 229 aa)
- TrmL, tRNA(Leu) C34 or U34 (ribose-2'-O)-methylase TrmL, contains SPOUT domain (COG0219; EC 2.1.1.207): DACET_RS09475 (WP_013011157.1, 169 aa)
- TrmN6, tRNA1(Val) A37 N6-methylase TrmN6 (COG4123; EC 2.1.1.223): DACET_RS04475 (WP_148214143.1, 251 aa)
- TrmR, tRNA 5-hydroxyU34 O-methylase TrmR/YrrM (COG4122; EC 2.1.1.-): DACET_RS11620 (WP_013011572.1, 201 aa)
- Trm14, tRNA-G6 N2-methylase Trm14 (COG0116; EC 2.1.1.256): DACET_RS06155 (WP_013010518.1, 387 aa)
- TruA, tRNA-U38,U39,U40 pseudouridine synthase TruA (COG0101; EC 5.4.99.12): DACET_RS14945 (WP_013012196.1, 245 aa)
- TruB, tRNA-U55 pseudouridine synthase TruB (COG0130; EC 5.4.99.25): DACET_RS06765 (WP_013010642.1, 297 aa)
- Tyw1, Wyosine [tRNA(Phe)-imidazoG37] synthetase (COG0731; EC 4.1.3.44): DACET_RS12525 (WP_013011745.1, 315 aa)
Not found in this genome: MiaE (COG4445), Bud32 (COG3642), Pcc1 (COG2892), Trm11 (COG1041), QueC (COG0603), QueE (COG0602), QueFC (COG0780), CCA1 (COG1746), Cgi121 (COG1617), Pus10 (COG1258), SEN2 (COG1676), Tan1 (COG1818), Thg1 (COG4021), TiaS (COG1571), TmcA (COG1444), TmcAL (COG1323), Trl1 (COG5324), Trm5 (COG2520), Dcm (COG0270), CmoB (COG0500), TrmK (COG2384), TrmO (COG1720), TrmY (COG1901), Trm1 (COG1867), Trm10 (COG2419), TruD (COG0585), Tyw3 (COG1590),  (COG2117)

Pathway or system: tRNA modification.
